AGORA2 Kocuria rhizophila P7 4: Tyrosine metabolism
Organism: Kocuria rhizophila P7 4
12 reactions and 21 genes.
Reactions are grouped by the subsystem they have in other AGORA2 strains.

1. 3, 4-Dihydroxyphenylethyleneglycol:NAD+ Oxidoreductase, EC 1.1.1.1
   3,4-Dihydroxymandelaldehyde + H+ + NADH <-> 3,4-Dihydroxyphenylethyleneglycol + NAD+  (cytoplasm)
   Genes: WP_019309188.1 or GGK_RS0105100 or WP_019309812.1 or GGK_RS0108885

2. 3,4-dihydroxyphenylacetate 2,3-dioxygenase, EC 1.13.11.15
   (3,4-dihydroxyphenyl)acetate + O2 -> 5-Carboxymethyl-2-hydroxymuconate semialdehyde + H+  (cytoplasm)
   Genes: WP_019311179.1 or WP_019311179.1

3. 4 carboxy 2 hydroxymuconate 6 semialdehyde dehydrogenase, EC 1.1.1.312
   5-Carboxymethyl-2-hydroxymuconate semialdehyde + H2O + NAD+ -> 5-Carboxymethyl-2-hydroxymuconate + 2 H+ + NADH  (cytoplasm)
   Genes: WP_019311178.1 or GGK_RS0111825

4. 2-hydroxyhepta-2,4-diene-1,7-dioate isomerase, EC 4.1.1.68
   2-Hydroxyhepta-2-4-dienedioate <-> 2-Oxohept-3-ene-1,7-dioate  (cytoplasm)
   Genes: WP_019308937.1

5. 2-oxo-hept-3-ene-1,7-dioate hydratase, EC 4.2.1.-
   2-Oxohept-3-ene-1,7-dioate + H2O -> 2,4-Dihydroxyhept-2-enedioate  (cytoplasm)
   Genes: WP_019311180.1 or GGK_RS0111835

6. 2,4-dihydroxyhept-2-ene-1,7-dioic acid aldolase, EC 4.1.2.52
   2,4-Dihydroxyhept-2-enedioate -> Pyruvate + Succinic semialdehyde  (cytoplasm)
   Genes: GGK_RS0111840

7. Arogenate dehydrogenase (NAD+), EC 1.3.1.43
   L-Arogenate + NAD+ <-> CO2 + NADH + L-tyrosine  (cytoplasm)
   Genes: 1029824.3.2141_22.peg

8. Arogenate dehydrogenase (NADP+), EC 1.3.1.78
   L-Arogenate + NADP+ <-> CO2 + NADPH + L-tyrosine  (cytoplasm)
   Genes: GGK_RS0110760

9. Tyrosine Transaminase, EC 2.6.1.1, 2.6.1.5, 2.6.1.57, 2.6.1.9
   2-Oxoglutarate + L-tyrosine <-> 3-(4-hydroxyphenyl)pyruvate + L-glutamate  (cytoplasm)
   Genes: 1029824.3.2083_20.peg or 1029824.3.2172_16_21.peg or 1029824.3.2172_16_21.peg or 1029824.3.2240_17.peg or 1029824.3.31_21.peg or 1029824.3.794_21.peg

10. PrephenateNADP+ oxidoreductase(decarboxylating), EC 1.3.1.13
   NADP+ + Prephenate -> 3-(4-hydroxyphenyl)pyruvate + CO2 + NADPH  (cytoplasm)
   Genes: WP_019310969.1

11. ATP:[protein]-L-tyrosine O-phosphotransferase (receptor-type)
   ATP + H+ + Protein tyrosine <-> Protein Tyrosine Phosphate + ADP  (cytoplasm)
   Genes: OG312_RS02015

12. Tyramine:Oxygen Oxidoreductase (Deaminating) (Flavin-Containing) (Cytosol), EC 1.4.3.21, 1.4.3.4, 1.4.9.2, 1.4.99.4
   H2O + O2 + Tyramine -> (4-hydroxyphenyl)acetaldehyde + Hydrogen peroxide + Ammonium  (cytoplasm)
   Genes: GGK_RS0108955

Genes: WP_019309188.1, GGK_RS0105100, WP_019309812.1, GGK_RS0108885, WP_019311178.1, GGK_RS0111825, GGK_RS0111840, WP_019311179.1, WP_019308937.1, 1029824.3.2141_22.peg, GGK_RS0110760, WP_019311180.1, GGK_RS0111835, WP_019310969.1, OG312_RS02015, GGK_RS0108955, 1029824.3.2083_20.peg, 1029824.3.2172_16_21.peg, 1029824.3.2240_17.peg, 1029824.3.31_21.peg, 1029824.3.794_21.peg